# Amino sugar and nucleotide sugar metabolism - Neomoorella carbonis
KEGG pathway ncj00520
Organism: Neomoorella carbonis (Prokaryotes > Bacteria > Clostridia > Neomoorella)
Derived from the reference map by orthology, which does not show that the pathway is active here.
Only part of this genome's gene assignments is listed here.
Class: Metabolism > Glycan biosynthesis and metabolism

UDP-MurNAc biosynthesis, Fru-6P => UDP-MurNAc (module M00995, complete in this genome)
1) D-Fructose 6-phosphate => D-Glucosamine 6-phosphate. L-Glutamine + D-Fructose 6-phosphate <=> L-Glutamate + D-Glucosamine 6-phosphate (R00768, EC 2.6.1.16). Catalysed by glutamine---fructose-6-phosphate transaminase (isomerizing): glmS_2 (MCACP_24920).
2) D-Glucosamine 6-phosphate <=> alpha-D-Glucosamine 1-phosphate. alpha-D-Glucosamine 1-phosphate <=> D-Glucosamine 6-phosphate (R02060, EC 5.4.2.10). Catalysed by phosphoglucosamine mutase: glmM (MCACP_24930).
3) alpha-D-Glucosamine 1-phosphate => N-Acetyl-alpha-D-glucosamine 1-phosphate. Acetyl-CoA + alpha-D-Glucosamine 1-phosphate <=> CoA + N-Acetyl-alpha-D-glucosamine 1-phosphate (R05332, EC 2.3.1.157). Catalysed by bifunctional UDP-N-acetylglucosamine pyrophosphorylase / glucosamine-1-phosphate N-acetyltransferase: glmU_1 (MCACP_01030).
4) N-Acetyl-alpha-D-glucosamine 1-phosphate => UDP-N-acetyl-alpha-D-glucosamine. UTP + N-Acetyl-alpha-D-glucosamine 1-phosphate <=> Diphosphate + UDP-N-acetyl-alpha-D-glucosamine (R00416, EC 2.7.7.23). Catalysed by bifunctional UDP-N-acetylglucosamine pyrophosphorylase / glucosamine-1-phosphate N-acetyltransferase: glmU_1.
5) UDP-N-acetyl-alpha-D-glucosamine => UDP-N-acetyl-3-(1-carboxyvinyl)-D-glucosamine. Phosphoenolpyruvate + UDP-N-acetyl-alpha-D-glucosamine <=> UDP-N-acetyl-3-(1-carboxyvinyl)-D-glucosamine + Orthophosphate (R00660, EC 2.5.1.7). Catalysed by UDP-N-acetylglucosamine 1-carboxyvinyltransferase: murAA_1 (MCACP_08910), murAA_2 (MCACP_26790).
6) UDP-N-acetyl-3-(1-carboxyvinyl)-D-glucosamine => UDP-N-acetylmuramate. UDP-N-acetylmuramate + NAD+ <=> UDP-N-acetyl-3-(1-carboxyvinyl)-D-glucosamine + NADH + H+ (R03191, EC 1.3.1.98). Catalysed by UDP-N-acetylmuramate dehydrogenase: murB (MCACP_08900). Alternatively: UDP-N-acetylmuramate + NADP+ <=> UDP-N-acetyl-3-(1-carboxyvinyl)-D-glucosamine + NADPH + H+ (R03192, EC 1.3.1.98). Catalysed by UDP-N-acetylmuramate dehydrogenase: murB.

UDP-Glc biosynthesis, Glc => UDP-Glc (module M00549, complete in this genome)
1) alpha-D-Glucose => alpha-D-Glucose 6-phosphate. ATP + alpha-D-Glucose <=> ADP + alpha-D-Glucose 6-phosphate (R01786, EC 2.7.1.2). Catalysed by glucokinase: glcK_1 (MCACP_04620), glkA (MCACP_06880), glcK_2 (MCACP_08760).
2) alpha-D-Glucose 6-phosphate <=> D-Glucose 1-phosphate. D-Glucose 1-phosphate <=> alpha-D-Glucose 6-phosphate (R00959, EC 5.4.2.2). Catalysed by phosphomannomutase / phosphoglucomutase: algC_1 (MCACP_07600), algC_2 (MCACP_12060).
3) D-Glucose 1-phosphate <=> UDP-glucose. UTP + D-Glucose 1-phosphate <=> Diphosphate + UDP-glucose (R00289, EC 2.7.7.9). Catalysed by UTP--glucose-1-phosphate uridylyltransferase: gtaB (MCACP_15760).

GDP-Man biosynthesis, Fru-6P => GDP-Man (module M01000, complete in this genome)
1) D-Fructose 6-phosphate <=> D-Mannose 6-phosphate. D-Mannose 6-phosphate <=> D-Fructose 6-phosphate (R00772, EC 5.3.1.8). Catalysed by mannose-6-phosphate isomerase: gmuF (MCACP_00200).
2) D-Mannose 6-phosphate <=> D-Mannose 1-phosphate (R01818, EC 5.4.2.8). Catalysed by phosphomannomutase / phosphoglucomutase: algC_1, algC_2; mannose-1-phosphate guanylyltransferase / phosphomannomutase: cugP (MCACP_21100).
3) D-Mannose 1-phosphate <=> GDP-mannose. GTP + D-Mannose 1-phosphate <=> Diphosphate + GDP-mannose (R00885, EC 2.7.7.13). Catalysed by mannose-1-phosphate guanylyltransferase: algA_1 (MCACP_07590), algA_2 (MCACP_12050); mannose-1-phosphate guanylyltransferase / phosphomannomutase: cugP.

Further reactions
  UDP-glucose => UDP-glucuronate. UDP-glucose + H2O + 2 NAD+ <=> UDP-glucuronate + 2 NADH + 2 H+ (R00286, EC 1.1.1.22). Catalysed by UDPglucose 6-dehydrogenase: ywqF (MCACP_12130).
  alpha-D-Galactose 1-phosphate <=> UDP-alpha-D-galactose. UDP-glucose + alpha-D-Galactose 1-phosphate <=> D-Glucose 1-phosphate + UDP-alpha-D-galactose (R00955, EC 2.7.7.12). Catalysed by UDPglucose--hexose-1-phosphate uridylyltransferase: galT (MCACP_21150).
  UDP-glucose <=> UDP-alpha-D-galactose (R00291, EC 5.1.3.2). Catalysed by UDP-glucose 4-epimerase: galE_1 (MCACP_07640), galE_3 (MCACP_07700).
  D-Glucosamine 6-phosphate => D-Fructose 6-phosphate. D-Glucosamine 6-phosphate + H2O <=> D-Fructose 6-phosphate + Ammonia (R00765, EC 3.5.99.6). Catalysed by glucosamine-6-phosphate deaminase: gamA (MCACP_25720).
  UDP-N-acetyl-alpha-D-glucosamine <=> UDP-N-acetyl-D-mannosamine (R00420, EC 5.1.3.14). Catalysed by UDP-N-acetylglucosamine 2-epimerase (non-hydrolysing): mnaA (MCACP_26910).
  N-Acetyl-D-glucosamine 6-phosphate => D-Glucosamine 6-phosphate. N-Acetyl-D-glucosamine 6-phosphate + H2O <=> D-Glucosamine 6-phosphate + Acetate (R02059, EC 3.5.1.25). Catalysed by N-acetylglucosamine-6-phosphate deacetylase: nagA (MCACP_07430).
  alpha-D-Glucose 6-phosphate <=> beta-D-Fructose 6-phosphate (R02740, EC 5.3.1.9). Catalysed by glucose-6-phosphate isomerase, archaeal: pgiA_1 (MCACP_05370), pgiA_2 (MCACP_23890).
  alpha-D-Glucose 6-phosphate <=> D-Fructose 6-phosphate (R13199, EC 5.3.1.9). Catalysed by glucose-6-phosphate isomerase, archaeal: pgiA_1, pgiA_2.
  D-Fructose => D-Fructose 6-phosphate. ATP + D-Fructose <=> ADP + D-Fructose 6-phosphate (R00760, EC 2.7.1.4). Catalysed by fructokinase: scrK (MCACP_00290).

Modules complete in this genome
  UDP-Glc biosynthesis, Glc => UDP-Glc (M00549)
  UDP-GlcNAc biosynthesis, prokaryotes, Fru-6P => UDP-GlcNAc (M00909)
  UDP-MurNAc biosynthesis, Fru-6P => UDP-MurNAc (M00995)
  GDP-Man biosynthesis, Fru-6P => GDP-Man (M01000)
